Organism: Ectothiorhodospira haloalkaliphila. Proteins placed by automatic annotation (unreviewed entries).

Member: D-alanine--D-alanine ligase (EC 6.3.2.4). Genes: ddl (M911_02710, W8KRS2)
  2 D-alanine + ATP = D-alanyl-D-alanine + ADP + phosphate + H(+) [RHEA:11224]
Member: UDP-N-acetylmuramate dehydrogenase (EC 1.3.1.98). Genes: murB (M911_02705, W8L2V8)
  UDP-N-acetyl-alpha-D-muramate + NADP(+) = UDP-N-acetyl-3-O-(1-carboxyvinyl)-alpha-D-glucosamine + NADPH + H(+) [RHEA:12248]
Member: UDP-N-acetylmuramoyl-L-alanine--D-glutamate ligase (EC 6.3.2.9). Genes: murD (M911_02685, W8KRR6)
  UDP-N-acetyl-alpha-D-muramoyl-L-alanine + D-glutamate + ATP = UDP-N-acetyl-alpha-D-muramoyl-L-alanyl-D-glutamate + ADP + phosphate + H(+) [RHEA:16429]
Member: UDP-N-acetylglucosamine 1-carboxyvinyltransferase (EC 2.5.1.7). Genes: murA (M911_02565, W8KEQ0)
  phosphoenolpyruvate + UDP-N-acetyl-alpha-D-glucosamine = UDP-N-acetyl-3-O-(1-carboxyvinyl)-alpha-D-glucosamine + phosphate [RHEA:18681]
Member: UDP-N-acetylmuramate--L-alanine ligase (EC 6.3.2.8). Genes: murC (M911_02700, W8KES3)
  UDP-N-acetyl-alpha-D-muramate + L-alanine + ATP = UDP-N-acetyl-alpha-D-muramoyl-L-alanine + ADP + phosphate + H(+) [RHEA:23372]
Member: peptidoglycan glycosyltransferase (EC 2.4.99.28). Genes: M911_06575 (W8KI63), ftsW (M911_02690, W8KMN1), mrdB (M911_03355, W8KMY0), mtgA (M911_13515, W8KSK1)
  [GlcNAc-(1->4)-Mur2Ac(oyl-L-Ala-gamma-D-Glu-L-Lys-D-Ala-D-Ala)](n)-di-trans,octa-cis-undecaprenyl diphosphate + beta-D-GlcNAc-(1->4)-Mur2Ac(oyl-L-Ala-gamma-D-Glu-L-Lys-D-Ala-D-Ala)-di-trans,octa-cis-undecaprenyl diphosphate = [GlcNAc-(1->4)-Mur2Ac(oyl-L-Ala-gamma-D-Glu-L-Lys-D-Ala-D-Ala)](n+1)-di-trans,octa-cis-undecaprenyl diphosphate + di-trans,octa-cis-undecaprenyl diphosphate + H(+) [RHEA:23708]
Member: UDP-N-acetylmuramoyl-tripeptide--D-alanyl-D-alanine ligase (EC 6.3.2.10). Genes: murF (M911_02675, W8KER8)
  D-alanyl-D-alanine + UDP-N-acetyl-alpha-D-muramoyl-L-alanyl-gamma-D-glutamyl-meso-2,6-diaminopimelate + ATP = UDP-N-acetyl-alpha-D-muramoyl-L-alanyl-gamma-D-glutamyl-meso-2,6-diaminopimeloyl-D-alanyl-D-alanine + ADP + phosphate + H(+) [RHEA:28374]
Member: phospho-N-acetylmuramoyl-pentapeptide-transferase (EC 2.7.8.13). Genes: mraY (M911_02680, W8L2V2)
  UDP-N-acetyl-alpha-D-muramoyl-L-alanyl-gamma-D-glutamyl-meso-2,6-diaminopimeloyl-D-alanyl-D-alanine + di-trans,octa-cis-undecaprenyl phosphate = di-trans,octa-cis-undecaprenyl diphospho-N-acetyl-alpha-D-muramoyl-L-alanyl-D-glutamyl-meso-2,6-diaminopimeloyl-D-alanyl-D-alanine + UMP [RHEA:28386]
Member: undecaprenyldiphospho-muramoylpentapeptide beta-N-acetylglucosaminyltransferase (EC 2.4.1.227). Genes: murG (M911_02695, W8KGG3)
  di-trans,octa-cis-undecaprenyl diphospho-N-acetyl-alpha-D-muramoyl-L-alanyl-D-glutamyl-meso-2,6-diaminopimeloyl-D-alanyl-D-alanine + UDP-N-acetyl-alpha-D-glucosamine = di-trans,octa-cis-undecaprenyl diphospho-[N-acetyl-alpha-D-glucosaminyl-(1->4)]-N-acetyl-alpha-D-muramoyl-L-alanyl-D-glutamyl-meso-2,6-diaminopimeloyl-D-alanyl-D-alanine + UDP + H(+) [RHEA:31227]
Other members. Genes: ftsI (M911_02665, W8KGG1), M911_06890 (W8KGJ1), murJ (M911_16290, W8KKU8), M911_06000 (W8KP67), mrdA (M911_03350, W8KS16), M911_03370 (W8L349)

Pathway: peptidoglycan biosynthesis (cell wall biogenesis) in Ectothiorhodospira haloalkaliphila.
